Protein sumoylation in Paramormyrops kingsleyae

Class: Protein modification. Proteins placed by automatic annotation (unreviewed entries).

Other members. Genes: ENSPKIG00000018329.1 (A0A3B3R1T7), ENSPKIG00000011366.1 (A0A3B3SJP3), ENSPKIG00000014979.1 (A0A3B3T0K8), ENSPKIG00000015376.1 (A0A3B3T3X8), ENSPKIG00000016189.1 (A0A3B3T5J1), ENSPKIG00000017057.1 (A0A3B3TBC9)
